Pathway: Vancomycin resistance - Acidihalobacter prosperus
KEGG pathway aprs01502
Organism: Acidihalobacter prosperus (Prokaryotes > Bacteria > other Gammaproteobacteria > Acidihalobacter)
Derived from the reference map by orthology, which does not show that the pathway is active here.
Class: Human Diseases > Drug resistance: antimicrobial

Genes:
- BI364_00885: D-alanyl-D-alanine dipeptidase [K08641; EC 3.4.13.22]
- BI364_14525: D-alanine--D-alanine ligase [K01921; EC 6.3.2.4]
- BI364_04300: alanine racemase [K01775; EC 5.1.1.1]
- BI364_14560: hypothetical protein [K01929; EC 6.3.2.10]
- BI364_14555: phospho-N-acetylmuramoyl-pentapeptide-transferase [K01000; EC 2.7.8.13]
- BI364_14540: undecaprenyldiphospho-muramoylpentapeptide beta-N-acetylglucosaminyltransferase [K02563; EC 2.4.1.227]
